Organism: Arabidopsis thaliana
Source: MapMan bin assignment (Mercator4 X4, Ensembl Plants 39)

Genes assigned to this bin (1):
- LpxB (transferases, transferring glycosyl groups)

MapMan bin: Lipid metabolism > lipid A synthesis > LpxB lipid-A-disaccharide synthase
Identifier: 5.6.4
Parent bin: Lipid metabolism > lipid A synthesis
